Organism: Rattus norvegicus (translated from human by orthology)
Evidence: text mining, prediction, high-throughput screens or automatic expansion of pathway diagrams; not curated as such by hand

Text-mined or predicted regulation:
Transcription factors without a cited paper, each regulates transcription of [this gene product]: A0A8I5ZMQ8, Egr1, Ets1, Fos, Foxa1, Hnf4a, Mitf [PAZAR, DoRothEA confidence D]; Mbd1 [ReMap, DoRothEA confidence D]; Prdm14 [HOCOMOCO, PAZAR, DoRothEA confidence C]

Target: Bbs5
Identifier: A6HM08